2755382.3 (emmamglass/ProbioticsAndWomensHealth): Chloroalkane and chloroalkene degradation
Organism: Nocardia huaxiensis
9 reactions and 34 genes.
The model file names no subsystems; reactions are grouped by the subsystem or pathway that their identifiers have in BiGG, VMH, KEGG or MetaCyc, so a group may be only a fragment of its pathway.
The model names genes by KEGG entries, such as labp:FJ695_27325. These are probably homologs, not this organism's own genes.

- cis-1,3-Dichloropropene + H2O <=> cis-3-Chloro-2-propene-1-ol + H+ + Cl- in the cytosol. cis-1,3-Dichloropropene chlorohydrolase (EC 3.8.1.5), encoded by labp:FJ695_27325 or pact:CA264_05120 or mjr:EB229_00865 or nsr:NS506_01100 or amyy:YIM_29890 or bsol:FSW04_09560 or snr:SNOUR_37320 or dia:Dtpsy_1592.
- Dutch liquid + H2O <=> 2-Chloroethanol + H+ + Cl- in the cytosol. 1,2-Dichloroethane halidohydrolase (EC 3.8.1.5), encoded by labp:FJ695_27325 or pact:CA264_05120 or mjr:EB229_00865 or nsr:NS506_01100 or amyy:YIM_29890 or bsol:FSW04_09560 or snr:SNOUR_37320 or dia:Dtpsy_1592.
- trans-1,3-Dichloropropene + H2O <=> trans-3-Chloro-2-propene-1-ol + H+ + Cl- in the cytosol. trans-1,3-Dichloropropene chlorohydrolase (EC 3.8.1.5), encoded by labp:FJ695_27325 or pact:CA264_05120 or mjr:EB229_00865 or nsr:NS506_01100 or amyy:YIM_29890 or bsol:FSW04_09560 or snr:SNOUR_37320 or dia:Dtpsy_1592.
- Pyrroloquinoline-quinone + 2-Chloroethanol => 2-Chloroethanal + PQQH2 in the cytosol. 2-Chloroethanol:Cytochrome C Oxidoreductase (EC 1.1.2.8), encoded by abas:ACPOL_2504.
- 2-Chloroethanal + H2O + NAD <=> Chloroacetic acid + NADH + 2 H+ in the cytosol. Chloroacetaldehyde:NAD+ oxidoreductase (EC 1.2.1.-, 1.2.1.3), encoded by sld:T261_0279 or gor:KTR9_1017 or saln:SALB1_1965 or miz:BAB75_20785 or nod:FOH10_32775 or cgd:CR3_4330 or nod:FOH10_25510 or nsr:NS506_00422.
- NAD + cis-3-Chloro-2-propene-1-ol <=> cis-3-Chloroallyl aldehyde + NADH + H+ in the cytosol. cis-3-Chloro-2-propene-1-ol:NAD+ oxidoreductase (EC 1.1.1.1), encoded by bul:BW21_1944 or lkf:DNL43_05005 or roa:Pd630_LPD04269 or bxe:Bxe_C1266 or ncl:C5F47_08205 or scl:sce0475 or lil:LA_3354 or ret:RHE_CH00460 or nad:NCTC11293_05233 or nfa:NFA_38820 or nsr:NS506_05404 or nod:FOH10_02190 or nfa:NFA_35620 or fri:FraEuI1c_4356.
- H2O + cis-3-Chloroallyl aldehyde => cis-3-Chloroacrylic acid + 3 H+ in the cytosol. rxn06890 (EC 1.2.1.3), encoded by sld:T261_0279 or gor:KTR9_1017 or saln:SALB1_1965 or miz:BAB75_20785 or nod:FOH10_32775 or cgd:CR3_4330 or nod:FOH10_25510 or nsr:NS506_00422.
- Ethyne + H2O + ATP + H+ + Reducedferredoxin <=> Ethylene + ADP + Phosphate + Oxidizedferredoxin in the cytosol. Reduced Ferredoxin:Acetylene Oxidoreductase (Atp-Hydrolysing) (EC 1.18.6.1), encoded by meg:DKB62_06280 or psab:PSAB_21055.
- 1,2-Ethanediol => Ethylene oxide + H2O in the cytosol. ethylene oxide hydrolase (EC 3.3.2.10), encoded by tbh:Tbon_07320.

Genes: labp:FJ695_27325, pact:CA264_05120, mjr:EB229_00865, nsr:NS506_01100, amyy:YIM_29890, bsol:FSW04_09560, snr:SNOUR_37320, dia:Dtpsy_1592, bul:BW21_1944, lkf:DNL43_05005, roa:Pd630_LPD04269, bxe:Bxe_C1266, ncl:C5F47_08205, scl:sce0475, lil:LA_3354, ret:RHE_CH00460, nad:NCTC11293_05233, nfa:NFA_38820, nsr:NS506_05404, nod:FOH10_02190, nfa:NFA_35620, fri:FraEuI1c_4356, meg:DKB62_06280, psab:PSAB_21055, sld:T261_0279, gor:KTR9_1017, saln:SALB1_1965, miz:BAB75_20785, nod:FOH10_32775, cgd:CR3_4330, nod:FOH10_25510, nsr:NS506_00422, abas:ACPOL_2504, tbh:Tbon_07320